EMBL GEMs Litoreibacter ascidiaceicola DSM 100566: Methionine Metabolism
Organism: Litoreibacter ascidiaceicola DSM 100566
14 reactions and 15 genes.
The model file names no subsystems; reactions are grouped by the subsystem or pathway that their identifiers have in BiGG, VMH, KEGG or MetaCyc, so a group may be only a fragment of its pathway.

- S-Adenosyl-L-homocysteine + H2O <=> Adenosine + L-Homocysteine in the cytosol. Adenosylhomocysteinase (EC 3.3.1.1), encoded by WP_073144059.1.
- 5-Methyltetrahydrofolate + L-Homocysteine => H+ + L-Methionine + 5,6,7,8-Tetrahydrofolate in the cytosol. Methionine synthase (EC 2.1.1.13), encoded by WP_073138624.1 or WP_073141150.1.
- ATP + H2O + L-Methionine => S-Adenosyl-L-methionine + Phosphate + Diphosphate in the cytosol. Methionine adenosyltransferase (EC 2.5.1.6), encoded by WP_073145398.1.
- Hydrogen peroxide + L-Methionine => H2O + L-Methionine Sulfoxide in the cytosol. Methionine oxidation (spontaneous), spontaneous (no gene).
- L-Methionine Sulfoxide + Reduced thioredoxin => H2O + L-Methionine + Oxidized thioredoxin in the cytosol. L-methionine-S-oxide reductase (EC 1.8.4.14), encoded by WP_073144022.1 or WP_073144024.1.
- Hydrogen peroxide + L-Methionine => H2O + L-methionine-R-sulfoxide in the cytosol. Methionine oxidation 2 (spontaneous), spontaneous (no gene).
- L-methionine-R-sulfoxide + Reduced thioredoxin => H2O + L-Methionine + Oxidized thioredoxin in the cytosol. L-methionine-R-sulfoxide reductase (EC 1.8.4.14), encoded by WP_073144022.1 or WP_083588727.1 or (WP_073138992.1 and WP_073144090.1) or (WP_073138992.1 and WP_073145830.1).
- Acetyl-CoA + L-Homoserine <=> CoA + O Acetyl L homoserine in the cytosol. Homoserine O trans acetylase (EC 2.3.1.31), encoded by WP_073141233.1 or WP_073143719.1.
- Hydrogen sulfide + O Acetyl L homoserine => Acetate + H+ + L-Homocysteine in the cytosol. O acetylhomoserine  thiol  lyase (EC 2.5.1.49), encoded by WP_073143719.1.
- L-Homoserine + Succinyl-CoA => CoA + O-Succinyl-L-homoserine in the cytosol. Homoserine O-succinyltransferase (EC 2.3.1.46), encoded by WP_073141233.1.
- L-Cysteine + O-Succinyl-L-homoserine => L-Cystathionine + H+ + Succinate in the cytosol. O-succinylhomoserine lyase (L-cysteine) (EC 2.5.1.48), encoded by WP_073143719.1 or (WP_073139564.1 and WP_073142166.1).
- L-Cystathionine + H2O => L-Homocysteine + Ammonium + Pyruvate in the cytosol. Cystathionine b-lyase (EC 4.4.1.8), encoded by WP_073142043.1 or WP_073143719.1.
- Hydrogen sulfide + O-Succinyl-L-homoserine => H+ + L-Homocysteine + Succinate in the cytosol. O-succinylhomoserine lyase (H2S) (EC 2.5.1.48), encoded by WP_073143719.1.
- H2O + O-Succinyl-L-homoserine => 2-Oxobutanoate + H+ + Ammonium + Succinate in the cytosol. O succinylhomoserine lyase  elimination   reversible (EC 4.2.99.9), encoded by WP_073139564.1 and WP_073142166.1.

Genes: WP_073144059.1, WP_073143719.1, WP_073142043.1, WP_073141233.1, WP_073145398.1, WP_073138624.1, WP_073141150.1, WP_073144022.1, WP_073144024.1, WP_083588727.1, WP_073138992.1, WP_073144090.1, WP_073145830.1, WP_073139564.1, WP_073142166.1